# Sphingolipid metabolism - Pedobacter roseus
KEGG pathway proe00600
Organism: Pedobacter roseus (Prokaryotes > Bacteria > Bacteroidota > Pedobacter)
Genes are placed on KEGG's reference pathway by orthology. The organism may not use every step.
Class: Metabolism > Lipid metabolism

[Reactions]
- Digalactosylceramide => Galactosylceramide. Digalactosylceramide + H2O <=> Galactosylceramide + D-Galactose (R04019, EC 3.2.1.22). Catalysed by alpha-galactosidase: H9L23_14700, H9L23_04975, H9L23_11920, H9L23_11925.
- Sulfatide => Galactosylceramide. Sulfatide + H2O <=> Galactosylceramide + Sulfate (R04856, EC 3.1.6.8). Catalysed by arylsulfatase A: H9L23_26165.
- Glucosylceramide => N-Acylsphingosine. Glucosylceramide + H2O <=> D-Glucose + N-Acylsphingosine (R01498, EC 3.2.1.45). Catalysed by glucosylceramidase: H9L23_16465, H9L23_18595, H9L23_08415.
- Lactosylceramide => Glucosylceramide. Lactosylceramide + H2O <=> Glucosylceramide + D-Galactose (R03355, EC 3.2.1.23). Catalysed by beta-galactosidase: H9L23_12310, H9L23_12325, H9L23_13830, H9L23_14805, H9L23_14810, H9L23_15350, H9L23_04970, H9L23_08390, H9L23_08400, H9L23_10140, H9L23_10290, H9L23_11860.
- Lactosylceramide sulfate => Lactosylceramide. Lactosylceramide sulfate + H2O <=> Lactosylceramide + Sulfate (R12961, EC 3.1.6.8). Catalysed by arylsulfatase A: H9L23_26165.
- Gangliotriaosylceramide-II3 sulfate => Lactosylceramide sulfate. Gangliotriaosylceramide-II3 sulfate + H2O <=> Lactosylceramide sulfate + N-Acetyl-D-galactosamine (R12963, EC 3.2.1.52). Catalysed by hexosaminidase: H9L23_12875, H9L23_15720, H9L23_25800, H9L23_02835, H9L23_06555.
- GM4 => Galactosylceramide. Galactosylceramide + N-Acetylneuraminate <=> GM4 + H2O (R04018, EC 3.2.1.18). Catalysed by sialidase-1: H9L23_05810.
- Globoside => alpha-D-Galactosyl-(1->4)-beta-D-galactosyl-(1->4)-beta-D-glucosyl-(1<->1)-ceramide. alpha-D-Galactosyl-(1->4)-beta-D-galactosyl-(1->4)-beta-D-glucosyl-(1<->1)-ceramide + N-Acetyl-D-galactosamine <=> Globoside + H2O (R04184, EC 3.2.1.52). Catalysed by hexosaminidase: H9L23_12875, H9L23_15720, H9L23_25800, H9L23_02835, H9L23_06555.
- alpha-D-Galactosyl-(1->4)-beta-D-galactosyl-(1->4)-beta-D-glucosyl-(1<->1)-ceramide => Lactosylceramide. alpha-D-Galactosyl-(1->4)-beta-D-galactosyl-(1->4)-beta-D-glucosyl-(1<->1)-ceramide + H2O <=> D-Galactose + Lactosylceramide (R03618, EC 3.2.1.22). Catalysed by alpha-galactosidase: H9L23_14700, H9L23_04975, H9L23_11920, H9L23_11925.
- N-Acetyl-D-galactosaminyl-(N-acetylneuraminyl)-D-galactosyl-D-glucosylceramide => GM3. N-Acetyl-D-galactosaminyl-(N-acetylneuraminyl)-D-galactosyl-D-glucosylceramide + H2O <=> GM3 + N-Acetyl-D-galactosamine (R04586, EC 3.2.1.52). Catalysed by hexosaminidase: H9L23_12875, H9L23_15720, H9L23_25800, H9L23_02835, H9L23_06555.
- GM3 => Lactosylceramide. Lactosylceramide + N-Acetylneuraminate <=> GM3 + H2O (R03491, EC 3.2.1.18). Catalysed by sialidase-1: H9L23_05810.
- GA2 => Lactosylceramide. GA2 + H2O <=> Lactosylceramide + N-Acetyl-D-galactosamine (R03492, EC 3.2.1.52). Catalysed by hexosaminidase: H9L23_12875, H9L23_15720, H9L23_25800, H9L23_02835, H9L23_06555.
- D-Glucosylsphingosine => Sphingosine. D-Glucosylsphingosine + H2O <=> D-Glucose + Sphingosine (R13178, EC 3.2.1.45). Catalysed by glucosylceramidase: H9L23_16465, H9L23_18595, H9L23_08415.
